# Aqcoe3G406100 targets (part 2 of 5)

Organism: Aquilegia coerulea
Source: PlantRegMap
Method: promoter scan with the factor's binding motif, no further support

Genes with the motif in their promoter, continued:
Aqcoe5G162900, Aqcoe6G303600, Aqcoe1G220400, Aqcoe7G076200, Aqcoe4G159000, Aqcoe5G138400, Aqcoe4G208900, Aqcoe6G137100, Aqcoe3G299300, Aqcoe7G295400, Aqcoe7G313400, Aqcoe1G035600, Aqcoe3G412800, Aqcoe1G396700, Aqcoe2G435300, Aqcoe3G145400, Aqcoe1G115200, Aqcoe3G038400, Aqcoe5G265900, Aqcoe7G242600, Aqcoe5G305100, Aqcoe2G199100, Aqcoe2G252600, Aqcoe6G234000, Aqcoe3G286400,
Aqcoe1G491700, Aqcoe5G389400, Aqcoe5G096000, Aqcoe7G261600, Aqcoe7G432700, Aqcoe1G391900, Aqcoe4G103500, Aqcoe7G035600, Aqcoe5G447900, Aqcoe5G180800, Aqcoe3G191800, Aqcoe4G264400, Aqcoe5G370600, Aqcoe3G087100, Aqcoe2G359500, Aqcoe1G385500, Aqcoe6G169300, Aqcoe6G323000, Aqcoe4G174100, Aqcoe6G052800, Aqcoe5G212800, Aqcoe5G379200, Aqcoe6G236400, Aqcoe5G310500, Aqcoe3G358800,
Aqcoe1G368200, Aqcoe6G315400, Aqcoe5G053900, Aqcoe3G338900, Aqcoe4G154100, Aqcoe2G118000, Aqcoe7G359700, Aqcoe2G390800, Aqcoe5G279500, Aqcoe4G212400, Aqcoe7G295900, Aqcoe1G377900, Aqcoe6G085500, Aqcoe2G202700, Aqcoe2G041400, Aqcoe3G153200, Aqcoe1G479200, Aqcoe5G082200, Aqcoe6G017700, Aqcoe6G203100, Aqcoe5G293400, Aqcoe2G195600, Aqcoe4G012400, Aqcoe5G200800, Aqcoe1G066200,
Aqcoe1G145300, Aqcoe3G246600, Aqcoe7G411600, Aqcoe1G068300, Aqcoe4G267600, Aqcoe5G119700, Aqcoe1G018300, Aqcoe3G279600, Aqcoe5G097300, Aqcoe1G173800, Aqcoe4G183800, Aqcoe3G254600, Aqcoe4G015100, Aqcoe7G250200, Aqcoe3G027000, Aqcoe1G379300, Aqcoe4G079300, Aqcoe5G301900, Aqcoe3G424500, Aqcoe6G201700, Aqcoe6G027300, Aqcoe5G217700, Aqcoe1G122100, Aqcoe7G390800, Aqcoe1G267000,
Aqcoe2G323700, Aqcoe4G051000, Aqcoe1G285100, Aqcoe5G286000, Aqcoe2G016400, Aqcoe1G146400, Aqcoe2G010100, Aqcoe2G381400, Aqcoe1G006100, Aqcoe5G372900, Aqcoe5G301300, Aqcoe6G043200, Aqcoe2G084400, Aqcoe5G045600, Aqcoe3G010200, Aqcoe2G058400, Aqcoe4G086300, Aqcoe1G474300, Aqcoe7G334000, Aqcoe5G122400, Aqcoe5G410800, Aqcoe3G252400, Aqcoe2G282200, Aqcoe0779s0001, Aqcoe4G110200,
Aqcoe3G370000, Aqcoe1G108000, Aqcoe3G004800, Aqcoe6G069100, Aqcoe3G360300, Aqcoe5G338400, Aqcoe5G135600, Aqcoe3G342600, Aqcoe5G382900, Aqcoe2G360000, Aqcoe6G049500, Aqcoe5G423700, Aqcoe5G359500, Aqcoe5G197900, Aqcoe1G171200, Aqcoe2G371100, Aqcoe1G437500, Aqcoe4G092400, Aqcoe6G127400, Aqcoe5G439800, Aqcoe4G292000, Aqcoe5G143200, Aqcoe7G383400, Aqcoe5G003700, Aqcoe2G206500,
Aqcoe6G172300, Aqcoe1G461400, Aqcoe1G075700, Aqcoe6G047500, Aqcoe2G307900, Aqcoe5G464400, Aqcoe3G343300, Aqcoe1G047200, Aqcoe7G246500, Aqcoe4G172600, Aqcoe7G069500, Aqcoe2G256700, Aqcoe2G170900, Aqcoe3G331600, Aqcoe5G367600, Aqcoe5G136200, Aqcoe7G420300, Aqcoe2G240700, Aqcoe7G272400, Aqcoe1G231600, Aqcoe5G083100, Aqcoe5G047800, Aqcoe1G184700, Aqcoe1G098200, Aqcoe2G083100,
Aqcoe1G092500, Aqcoe5G366300, Aqcoe3G117800, Aqcoe1G297700, Aqcoe2G263000, Aqcoe1G154500, Aqcoe7G268500, Aqcoe7G057500, Aqcoe3G003000, Aqcoe6G223700, Aqcoe7G150600, Aqcoe1G074300, Aqcoe4G248200, Aqcoe1G380500, Aqcoe1G198600, Aqcoe6G296200, Aqcoe3G253500, Aqcoe5G282600, Aqcoe5G376900, Aqcoe3G360000, Aqcoe7G433300, Aqcoe6G100400, Aqcoe1G426400, Aqcoe7G292000, Aqcoe3G350700,
Aqcoe5G265500, Aqcoe3G389600, Aqcoe1G137000, Aqcoe1G325900, Aqcoe7G365600, Aqcoe3G422600, Aqcoe1G498600, Aqcoe7G136700, Aqcoe1G200500, Aqcoe5G012100, Aqcoe7G277800, Aqcoe4G127000, Aqcoe1G334400, Aqcoe6G174600, Aqcoe3G330100, Aqcoe5G137900, Aqcoe5G357200, Aqcoe1G120400, Aqcoe3G443200, Aqcoe1G482100, Aqcoe7G422300, Aqcoe7G026900, Aqcoe2G286700, Aqcoe3G086900, Aqcoe7G410200,
Aqcoe6G001400, Aqcoe0095s0002, Aqcoe1G343100, Aqcoe3G143000, Aqcoe5G090900, Aqcoe1G491000, Aqcoe1G146300, Aqcoe3G380800, Aqcoe2G359400, Aqcoe7G419000, Aqcoe7G400300, Aqcoe1G171300, Aqcoe1G132700, Aqcoe5G361800, Aqcoe5G314200, Aqcoe2G423100, Aqcoe7G008300, Aqcoe3G291100, Aqcoe3G200000, Aqcoe3G087300, Aqcoe2G220400, Aqcoe6G025900, Aqcoe2G233300, Aqcoe5G041600, Aqcoe2G051900,
Aqcoe6G092600, Aqcoe1G007700, Aqcoe2G302100, Aqcoe1G278100, Aqcoe7G072800, Aqcoe6G199900, Aqcoe7G085100, Aqcoe2G388500, Aqcoe4G081400, Aqcoe7G357900, Aqcoe4G080500, Aqcoe4G202700, Aqcoe3G134900, Aqcoe6G021600, Aqcoe5G417600, Aqcoe1G031000, Aqcoe1G158100, Aqcoe2G146600, Aqcoe2G412600, Aqcoe7G304000, Aqcoe5G175000, Aqcoe7G310300, Aqcoe2G316200, Aqcoe7G130700, Aqcoe5G012700,
Aqcoe3G201400, Aqcoe1G400000, Aqcoe2G328200, Aqcoe4G036800, Aqcoe6G138500, Aqcoe5G264900, Aqcoe5G047200, Aqcoe4G113500, Aqcoe7G384100, Aqcoe5G352600, Aqcoe1G068500, Aqcoe1G141100, Aqcoe1G073000, Aqcoe3G013300, Aqcoe7G093600, Aqcoe2G017400, Aqcoe2G006000, Aqcoe7G364900, Aqcoe1G428000, Aqcoe1G220000, Aqcoe5G277500, Aqcoe5G433800, Aqcoe5G003600, Aqcoe1G211300, Aqcoe3G269300,
Aqcoe7G322000, Aqcoe6G180600, Aqcoe3G046500, Aqcoe1G391600, Aqcoe3G192000, Aqcoe1G245500, Aqcoe7G174000, Aqcoe7G127000, Aqcoe4G050800, Aqcoe2G085300, Aqcoe1G003000, Aqcoe1G492900, Aqcoe6G079700, Aqcoe4G290000, Aqcoe3G020600, Aqcoe3G437200, Aqcoe6G053600, Aqcoe2G116400, Aqcoe7G168500, Aqcoe2G298900, Aqcoe7G321300, Aqcoe3G332900, Aqcoe3G360600, Aqcoe1G095100, Aqcoe4G189700,
Aqcoe5G320500, Aqcoe5G081700, Aqcoe7G416200, Aqcoe7G351400, Aqcoe4G091900, Aqcoe2G122300, Aqcoe6G228200, Aqcoe6G298100, Aqcoe7G006700, Aqcoe2G381000, Aqcoe2G407600, Aqcoe4G008500, Aqcoe6G026100, Aqcoe3G121300, Aqcoe3G425700, Aqcoe6G096400, Aqcoe7G033100, Aqcoe2G101600, Aqcoe7G164700, Aqcoe4G214300, Aqcoe1G501800, Aqcoe3G299600, Aqcoe2G407400, Aqcoe3G126500, Aqcoe2G363100,
Aqcoe7G222000, Aqcoe5G247400, Aqcoe7G223200, Aqcoe7G362900, Aqcoe7G005300, Aqcoe1G010000, Aqcoe5G058800, Aqcoe6G128100, Aqcoe6G102700, Aqcoe1G191200, Aqcoe3G256700, Aqcoe4G001000, Aqcoe7G131100, Aqcoe3G241900, Aqcoe7G004100, Aqcoe7G355500, Aqcoe1G058700, Aqcoe1G478900, Aqcoe3G207700, Aqcoe7G016800, Aqcoe1G169000, Aqcoe5G289700, Aqcoe5G044200, Aqcoe7G219500, Aqcoe7G043400,
Aqcoe7G422900, Aqcoe3G338300, Aqcoe6G289200, Aqcoe7G172600, Aqcoe1G282500, Aqcoe5G214900, Aqcoe2G177100, Aqcoe4G286600, Aqcoe2G079700, Aqcoe3G105700, Aqcoe5G062700, Aqcoe5G283300, Aqcoe6G157700, Aqcoe6G238700, Aqcoe1G185100, Aqcoe3G018700, Aqcoe3G116100, Aqcoe1G238800, Aqcoe2G307600, Aqcoe5G296500, Aqcoe2G006200, Aqcoe3G086100, Aqcoe2G429700, Aqcoe6G086300, Aqcoe3G033900,
Aqcoe7G396800, Aqcoe5G166600, Aqcoe6G254500, Aqcoe2G371400, Aqcoe6G178900, Aqcoe5G314600, Aqcoe1G205000, Aqcoe1G086500, Aqcoe5G321000, Aqcoe1G057500, Aqcoe4G048500, Aqcoe1G369000, Aqcoe2G033900, Aqcoe5G288300, Aqcoe2G368000, Aqcoe2G246700, Aqcoe6G002400, Aqcoe7G341000, Aqcoe1G013900, Aqcoe1G493400, Aqcoe7G278700, Aqcoe3G422900, Aqcoe4G193200, Aqcoe5G389300, Aqcoe0315s0001,
Aqcoe5G464200, Aqcoe1G270400, Aqcoe1G415500, Aqcoe7G107200, Aqcoe6G079000, Aqcoe3G370400, Aqcoe4G149400, Aqcoe6G160900, Aqcoe2G103800, Aqcoe6G172200, Aqcoe6G121200, Aqcoe7G168600, Aqcoe7G347500, Aqcoe2G012800, Aqcoe1G044600, Aqcoe3G240700, Aqcoe2G107100, Aqcoe6G285400, Aqcoe3G138800, Aqcoe6G064200, Aqcoe5G082800, Aqcoe5G296200, Aqcoe5G059700, Aqcoe1G143400, Aqcoe2G061400,
Aqcoe6G306100, Aqcoe2G271100, Aqcoe5G338300, Aqcoe3G269200, Aqcoe3G008400, Aqcoe3G034000, Aqcoe2G104100, Aqcoe1G376400, Aqcoe2G428600, Aqcoe3G411700, Aqcoe2G320000, Aqcoe3G074700, Aqcoe3G187600, Aqcoe2G237400, Aqcoe5G104000, Aqcoe3G237800, Aqcoe1G064600, Aqcoe1G162800, Aqcoe3G220600, Aqcoe7G194000, Aqcoe1G001600, Aqcoe3G085600, Aqcoe5G336100, Aqcoe1G140100, Aqcoe6G082900,
Aqcoe5G196700, Aqcoe2G340500, Aqcoe6G087900, Aqcoe5G316400, Aqcoe1G426000, Aqcoe6G082400, Aqcoe7G013200, Aqcoe3G116900, Aqcoe1G151700, Aqcoe2G408400, Aqcoe7G294900, Aqcoe3G141200, Aqcoe7G087800, Aqcoe5G319900, Aqcoe1G477300, Aqcoe1G164200, Aqcoe4G178900, Aqcoe1G224100, Aqcoe6G273100, Aqcoe2G399700, Aqcoe3G213500, Aqcoe6G179100, Aqcoe6G112800, Aqcoe4G095400, Aqcoe1G388900,
Aqcoe2G360200, Aqcoe5G477700, Aqcoe7G172500, Aqcoe4G035800, Aqcoe1G264900, Aqcoe4G040900, Aqcoe1G028100, Aqcoe5G351200, Aqcoe5G284500, Aqcoe1G276000, Aqcoe4G190400, Aqcoe5G348800, Aqcoe7G170500, Aqcoe2G245300, Aqcoe1G049400, Aqcoe6G237100, Aqcoe4G293300, Aqcoe3G361400, Aqcoe1G278700, Aqcoe3G365700, Aqcoe7G272300, Aqcoe7G346000, Aqcoe1G101300, Aqcoe3G388200, Aqcoe4G003400,
Aqcoe3G052700, Aqcoe4G227300, Aqcoe1G494300, Aqcoe3G195100, Aqcoe2G098400, Aqcoe2G024200, Aqcoe5G187200, Aqcoe5G412800, Aqcoe6G209400, Aqcoe2G076200, Aqcoe5G099000, Aqcoe1G005800, Aqcoe1G137700, Aqcoe7G124800, Aqcoe5G127700, Aqcoe1G430600, Aqcoe6G277900, Aqcoe1G396600, Aqcoe2G363900, Aqcoe6G231300, Aqcoe7G329100, Aqcoe6G214200, Aqcoe2G269500, Aqcoe3G129500, Aqcoe3G298300,
Aqcoe5G266400, Aqcoe3G179200, Aqcoe2G155200, Aqcoe5G069000, Aqcoe3G401600, Aqcoe2G316800, Aqcoe1G292500, Aqcoe2G419400, Aqcoe7G438300, Aqcoe5G441300, Aqcoe5G317900, Aqcoe2G172800, Aqcoe3G072600, Aqcoe3G425400, Aqcoe7G411700, Aqcoe3G026300, Aqcoe7G034300, Aqcoe3G187400, Aqcoe5G000500, Aqcoe7G431200, Aqcoe7G261700, Aqcoe2G361800, Aqcoe1G303700, Aqcoe1G443700, Aqcoe7G013300,
Aqcoe2G044900, Aqcoe1G030200, Aqcoe7G315000, Aqcoe5G434000, Aqcoe3G043200, Aqcoe1G286300, Aqcoe2G069800, Aqcoe6G243100, Aqcoe1G087300, Aqcoe3G070700, Aqcoe5G349300, Aqcoe1180s0001, Aqcoe3G295600, Aqcoe1G121100, Aqcoe3G430900, Aqcoe7G366200, Aqcoe1G309000, Aqcoe1G390800, Aqcoe6G182600, Aqcoe6G064500, Aqcoe1G422200, Aqcoe5G059800, Aqcoe3G096400, Aqcoe1G002500, Aqcoe1G341500,
Aqcoe2G358100, Aqcoe6G173700, Aqcoe2G330100, Aqcoe1G075600, Aqcoe7G060500, Aqcoe2G372500, Aqcoe5G042200, Aqcoe6G105500, Aqcoe3G062400, Aqcoe3G026400, Aqcoe4G027400, Aqcoe1G347700, Aqcoe7G249000, Aqcoe6G287400, Aqcoe3G335500, Aqcoe1G357800, Aqcoe6G055900, Aqcoe3G084200, Aqcoe6G065300, Aqcoe7G292800, Aqcoe5G166700, Aqcoe3G073300, Aqcoe5G212900, Aqcoe5G040400, Aqcoe5G101300,
Aqcoe2G114100, Aqcoe5G121300, Aqcoe1G154800, Aqcoe2G335700, Aqcoe2G218600, Aqcoe3G076500, Aqcoe7G236000, Aqcoe3G037700, Aqcoe1G448600, Aqcoe2G330000, Aqcoe5G337600, Aqcoe3G393100, Aqcoe2G350200, Aqcoe5G261200, Aqcoe1G296900, Aqcoe6G164000, Aqcoe6G154500, Aqcoe1G328300, Aqcoe2G339800, Aqcoe1G334000, Aqcoe5G161900, Aqcoe6G114300, Aqcoe4G010400, Aqcoe3G055500, Aqcoe5G468300,
Aqcoe4G235400, Aqcoe4G024900, Aqcoe3G160300, Aqcoe7G146100, Aqcoe7G193100, Aqcoe2G207800, Aqcoe6G165400, Aqcoe4G313400, Aqcoe5G338900, Aqcoe5G064100, Aqcoe3G000900, Aqcoe5G308400, Aqcoe4G101900, Aqcoe5G259700, Aqcoe1G279400, Aqcoe3G103300, Aqcoe7G424200, Aqcoe3G258000, Aqcoe1G104100, Aqcoe7G196400, Aqcoe4G013800, Aqcoe2G348200, Aqcoe1G399200, Aqcoe4G225100, Aqcoe1G482300,
Aqcoe2G215400, Aqcoe1G386900, Aqcoe1G281900, Aqcoe2G247900, Aqcoe3G304000, Aqcoe3G354000, Aqcoe3G398900, Aqcoe7G100600, Aqcoe5G429400, Aqcoe1G141800, Aqcoe0024s0007, Aqcoe7G309700, Aqcoe3G260300, Aqcoe5G061500, Aqcoe1G210600, Aqcoe6G002200, Aqcoe3G321500, Aqcoe7G382100, Aqcoe6G157400, Aqcoe1G084300, Aqcoe6G253600, Aqcoe3G340400, Aqcoe1G107300, Aqcoe5G468400, Aqcoe1G417400,
Aqcoe1G264800, Aqcoe3G306300, Aqcoe4G042200, Aqcoe3G436200, Aqcoe4G292900, Aqcoe7G131500, Aqcoe5G068900, Aqcoe7G440600, Aqcoe7G249800, Aqcoe6G210000, Aqcoe3G380000, Aqcoe4G147300, Aqcoe4G019800, Aqcoe7G394200, Aqcoe7G023200, Aqcoe2G296400, Aqcoe4G252800, Aqcoe5G013700, Aqcoe7G082100, Aqcoe7G110500, Aqcoe2G237100, Aqcoe3G058300, Aqcoe4G221600, Aqcoe5G022100, Aqcoe6G299700,
Aqcoe7G027200, Aqcoe5G340700, Aqcoe3G363500, Aqcoe7G092800, Aqcoe2G204900, Aqcoe3G384400, Aqcoe4G301800, Aqcoe3G148800, Aqcoe1G056800, Aqcoe5G349000, Aqcoe5G334700, Aqcoe1G025500, Aqcoe1G166000, Aqcoe1G480600, Aqcoe2G127100, Aqcoe2G238700, Aqcoe5G144200, Aqcoe1G085700, Aqcoe5G456800, Aqcoe6G115700, Aqcoe5G297700, Aqcoe5G001500, Aqcoe4G229700, Aqcoe4G165900, Aqcoe1G142900,
Aqcoe7G309500, Aqcoe1G324400, Aqcoe6G322000, Aqcoe7G356600, Aqcoe5G119600, Aqcoe2G424000, Aqcoe1G055600, Aqcoe5G436600, Aqcoe1G063200, Aqcoe3G266600, Aqcoe7G157500, Aqcoe7G093800, Aqcoe1G024400, Aqcoe0038s0004, Aqcoe2G063400, Aqcoe6G085200, Aqcoe1G139600, Aqcoe5G438400, Aqcoe2G307000, Aqcoe6G000500, Aqcoe7G151300, Aqcoe2G014900, Aqcoe3G395500, Aqcoe6G109100, Aqcoe1G219700,
Aqcoe3G155900, Aqcoe7G385300, Aqcoe5G350100, Aqcoe1G151500, Aqcoe7G409600, Aqcoe3G355500, Aqcoe3G169000, Aqcoe2G294600, Aqcoe2G389300, Aqcoe7G133000, Aqcoe1G467100, Aqcoe4G056900, Aqcoe2G343400, Aqcoe2G322800, Aqcoe5G400900, Aqcoe2G286400, Aqcoe3G251500, Aqcoe6G075000, Aqcoe6G319100, Aqcoe6G246900, Aqcoe5G370900, Aqcoe5G048000, Aqcoe1G156600, Aqcoe3G253800, Aqcoe5G472100,
Aqcoe5G285200, Aqcoe1G031100, Aqcoe4G212600, Aqcoe3G058000, Aqcoe3G328400, Aqcoe4G068100, Aqcoe7G069300, Aqcoe5G269100, Aqcoe4G206300, Aqcoe1G175800, Aqcoe5G271400, Aqcoe3G194100, Aqcoe1G470400, Aqcoe7G163200, Aqcoe1G137900, Aqcoe3G111600, Aqcoe2G285200, Aqcoe5G377200, Aqcoe3G202700, Aqcoe1G262500, Aqcoe4G163900, Aqcoe0012s0002, Aqcoe6G210300, Aqcoe1G273300, Aqcoe6G087600,
Aqcoe5G000300, Aqcoe4G312900, Aqcoe4G228800, Aqcoe5G300700, Aqcoe5G053200, Aqcoe1G198300, Aqcoe2G429200, Aqcoe4G103100, Aqcoe5G428900, Aqcoe3G305200, Aqcoe6G138900, Aqcoe7G179100, Aqcoe7G360800, Aqcoe2G178400, Aqcoe1G186100, Aqcoe5G391400, Aqcoe3G085000, Aqcoe1G183800, Aqcoe7G378100, Aqcoe2G256100, Aqcoe3G016200, Aqcoe7G156600, Aqcoe2G263200, Aqcoe7G329700, Aqcoe2G012000,
Aqcoe5G014100, Aqcoe1G413300, Aqcoe1G486400, Aqcoe5G366900, Aqcoe5G001700, Aqcoe2G144100, Aqcoe1G448100, Aqcoe1G152200, Aqcoe3G320100, Aqcoe6G137800, Aqcoe5G060300, Aqcoe4G006900, Aqcoe1G438300, Aqcoe4G035700, Aqcoe1G257100, Aqcoe3G063300, Aqcoe3G138100, Aqcoe6G270000, Aqcoe5G134700, Aqcoe7G396200, Aqcoe2G084900, Aqcoe3G070000, Aqcoe3G110100, Aqcoe4G169900, Aqcoe5G227200,
Aqcoe2G023400, Aqcoe4G223300, Aqcoe5G183100, Aqcoe5G142200, Aqcoe7G257100, Aqcoe2G168800, Aqcoe1G275000, Aqcoe5G026500, Aqcoe5G243400, Aqcoe6G107900, Aqcoe7G245600, Aqcoe2G362900, Aqcoe7G129300, Aqcoe2G383400, Aqcoe1G085100, Aqcoe6G004900, Aqcoe1G056000, Aqcoe2G038800, Aqcoe6G034000, Aqcoe3G105200, Aqcoe7G013000, Aqcoe1G022200, Aqcoe4G231200, Aqcoe5G196900, Aqcoe1G326400,
Aqcoe3G303200, Aqcoe4G117600, Aqcoe3G379300, Aqcoe7G319400, Aqcoe7G343400, Aqcoe6G083700, Aqcoe1G270300, Aqcoe7G258400, Aqcoe7G111300, Aqcoe5G094400, Aqcoe1G431700, Aqcoe6G152500, Aqcoe7G100100, Aqcoe3G421100, Aqcoe6G198900, Aqcoe5G170800, Aqcoe7G431500, Aqcoe3G269800, Aqcoe5G247000, Aqcoe7G375700, Aqcoe7G202000, Aqcoe2G182600, Aqcoe7G377100, Aqcoe7G171100, Aqcoe6G183900,
Aqcoe7G000500, Aqcoe4G112400, Aqcoe7G424400, Aqcoe3G072500, Aqcoe3G258100, Aqcoe5G458300, Aqcoe5G463500, Aqcoe6G105100, Aqcoe7G030300, Aqcoe2G083400, Aqcoe5G017800, Aqcoe3G133100, Aqcoe3G205000, Aqcoe1G328200, Aqcoe3G413200, Aqcoe5G311100, Aqcoe5G188500, Aqcoe3G057200, Aqcoe5G439700, Aqcoe3G265600, Aqcoe7G185700, Aqcoe3G405000, Aqcoe7G156800, Aqcoe5G092300, Aqcoe1G206100,
Aqcoe5G125700, Aqcoe3G288000, Aqcoe5G266000, Aqcoe6G165800, Aqcoe7G217800, Aqcoe5G373900, Aqcoe7G292300, Aqcoe5G164800, Aqcoe5G435600, Aqcoe2G267100, Aqcoe7G243800, Aqcoe7G061500, Aqcoe7G080300, Aqcoe3G407700, Aqcoe7G138000, Aqcoe5G108000, Aqcoe2G152100, Aqcoe6G156800, Aqcoe5G080100, Aqcoe2G397500, Aqcoe5G391900, Aqcoe7G425600, Aqcoe1G096500, Aqcoe1G167700, Aqcoe1G116100,
Aqcoe5G137000, Aqcoe3G366500, Aqcoe2G281700, Aqcoe1G021100, Aqcoe2G328300, Aqcoe1G487500, Aqcoe6G123700, Aqcoe1G331800, Aqcoe1G122900, Aqcoe1G154700, Aqcoe4G287000, Aqcoe1G166900, Aqcoe2G390400, Aqcoe5G192000, Aqcoe7G436300, Aqcoe7G033700, Aqcoe2G303700, Aqcoe6G080100, Aqcoe4G127300, Aqcoe5G172500, Aqcoe7G157900, Aqcoe7G060600, Aqcoe4G210400, Aqcoe5G188900, Aqcoe5G093700,
Aqcoe2G018800, Aqcoe7G410400, Aqcoe1G228400, Aqcoe7G117600, Aqcoe5G003800, Aqcoe5G063100, Aqcoe7G065300, Aqcoe7G000600, Aqcoe3G212100, Aqcoe4G209300, Aqcoe2G300600, Aqcoe2G201800, Aqcoe3G435900, Aqcoe2G090700, Aqcoe3G402100, Aqcoe7G192100, Aqcoe7G322700, Aqcoe5G443200, Aqcoe2G159700, Aqcoe5G199800, Aqcoe3G103100, Aqcoe5G303900, Aqcoe6G189100, Aqcoe2G292900, Aqcoe6G217700,
Aqcoe2G276000, Aqcoe1G166800, Aqcoe3G342100, Aqcoe1G372100, Aqcoe7G012200, Aqcoe5G112900, Aqcoe3G100600, Aqcoe7G289400, Aqcoe3G172500, Aqcoe1G401700, Aqcoe5G373000, Aqcoe1G445300, Aqcoe1G472700, Aqcoe7G347400, Aqcoe7G432500, Aqcoe5G310100, Aqcoe7G122800, Aqcoe7G055100, Aqcoe2G038200, Aqcoe5G036500, Aqcoe2G000900, Aqcoe7G317500, Aqcoe3G333400, Aqcoe1G466500, Aqcoe1G422000,
Aqcoe3G031100, Aqcoe2G058500, Aqcoe1G048100, Aqcoe7G375400, Aqcoe6G002600, Aqcoe7G382600, Aqcoe6G093200, Aqcoe3G336800, Aqcoe5G188400, Aqcoe5G115900, Aqcoe1G159300, Aqcoe2G370000, Aqcoe5G338800, Aqcoe6G256100, Aqcoe2G178000, Aqcoe2G381700, Aqcoe7G361700, Aqcoe5G324000, Aqcoe5G381400, Aqcoe4G101400, Aqcoe5G159000, Aqcoe3G386700, Aqcoe2G349300, Aqcoe2G395100, Aqcoe3G135800,
Aqcoe3G119200, Aqcoe1G273400, Aqcoe3G429100, Aqcoe5G362700, Aqcoe7G134500, Aqcoe5G241900, Aqcoe4G085300, Aqcoe7G276300, Aqcoe6G309600, Aqcoe7G151900, Aqcoe6G012700, Aqcoe5G380500, Aqcoe1G272300, Aqcoe2G090400, Aqcoe3G055100, Aqcoe2G405300, Aqcoe2G319700, Aqcoe5G259500, Aqcoe5G442000, Aqcoe4G159300, Aqcoe3G086800, Aqcoe1G089500, Aqcoe3G168400, Aqcoe7G147600, Aqcoe6G300000,
Aqcoe5G030300, Aqcoe2G280700, Aqcoe5G165900, Aqcoe3G272200, Aqcoe7G302200, Aqcoe4G210600, Aqcoe1G039900, Aqcoe6G186900, Aqcoe5G351900, Aqcoe1G017700, Aqcoe2G054100, Aqcoe2G180900, Aqcoe1G066400, Aqcoe3G047500, Aqcoe3G021200, Aqcoe4G305300, Aqcoe7G217500, Aqcoe3G177300, Aqcoe3G399700, Aqcoe2G309600, Aqcoe1G339700, Aqcoe7G274000, Aqcoe5G474000, Aqcoe5G196600, Aqcoe4G282600,
Aqcoe2G133200, Aqcoe5G378200, Aqcoe4G300100, Aqcoe1G058500, Aqcoe7G344300, Aqcoe5G047700, Aqcoe6G069400, Aqcoe5G232800, Aqcoe4G022400, Aqcoe7G008200, Aqcoe7G131400, Aqcoe1G123400, Aqcoe2G272000, Aqcoe3G169800, Aqcoe3G314100, Aqcoe5G475900, Aqcoe2G397400, Aqcoe1G356000, Aqcoe7G350500, Aqcoe6G309900, Aqcoe2G045200, Aqcoe2G061500, Aqcoe1G138400, Aqcoe2G232800, Aqcoe6G116500,
Aqcoe7G423000, Aqcoe1G194000, Aqcoe7G360400, Aqcoe4G192400, Aqcoe5G094300, Aqcoe7G171300, Aqcoe5G110100, Aqcoe5G411000, Aqcoe5G372800, Aqcoe5G467800, Aqcoe6G221400, Aqcoe5G474900, Aqcoe5G256200, Aqcoe2G037400, Aqcoe1G339100, Aqcoe5G350900, Aqcoe4G034100, Aqcoe3G145600, Aqcoe6G204600, Aqcoe2G199200, Aqcoe6G007200, Aqcoe1028s0001, Aqcoe0247s0002, Aqcoe7G112500, Aqcoe7G294100,
Aqcoe5G247100, Aqcoe3G143800, Aqcoe4G104200, Aqcoe4G061100, Aqcoe5G155000, Aqcoe2G213700, Aqcoe1G392800, Aqcoe6G077900, Aqcoe7G283500, Aqcoe7G161900, Aqcoe7G286900, Aqcoe2G034500, Aqcoe1G091500, Aqcoe3G407600, Aqcoe7G400200, Aqcoe5G374900, Aqcoe6G011600, Aqcoe5G264000, Aqcoe3G359000, Aqcoe5G291900, Aqcoe1G423900, Aqcoe7G356700, Aqcoe6G082500, Aqcoe7G271900, Aqcoe3G395700,
Aqcoe5G202200, Aqcoe6G185800, Aqcoe2G088000, Aqcoe5G346900, Aqcoe7G320200, Aqcoe7G107500, Aqcoe6G118900, Aqcoe4G217700, Aqcoe2G091200, Aqcoe3G104800, Aqcoe6G062300, Aqcoe3G054600, Aqcoe7G245300, Aqcoe3G216300, Aqcoe2G065000, Aqcoe3G198200, Aqcoe7G437800, Aqcoe3G228400, Aqcoe3G109200, Aqcoe5G476700, Aqcoe6G123800, Aqcoe5G216800, Aqcoe1G148300, Aqcoe5G256600, Aqcoe6G142700,
Aqcoe3G353800, Aqcoe7G407300, Aqcoe3G042900, Aqcoe3G385700, Aqcoe2G095100, Aqcoe3G109500, Aqcoe1G063900, Aqcoe1G260000, Aqcoe3G052300, Aqcoe4G058600, Aqcoe2G161700, Aqcoe2G285300, Aqcoe5G180400, Aqcoe7G242200, Aqcoe7G026400, Aqcoe3G114000, Aqcoe3G438900, Aqcoe1G000700, Aqcoe5G023500, Aqcoe3G062700, Aqcoe5G027500, Aqcoe5G273000, Aqcoe4G298000, Aqcoe2G287400, Aqcoe3G239200,
Aqcoe3G129000, Aqcoe4G123900, Aqcoe5G133600, Aqcoe5G215200, Aqcoe5G460500, Aqcoe3G011400, Aqcoe5G278500, Aqcoe4G212800, Aqcoe6G043700, Aqcoe4G194100, Aqcoe5G117800, Aqcoe2G367000, Aqcoe2G121000, Aqcoe5G145300, Aqcoe3G017800, Aqcoe5G023100, Aqcoe3G281600, Aqcoe2G349000, Aqcoe7G144300, Aqcoe3G065500, Aqcoe3G361300, Aqcoe1G299200, Aqcoe1G304200, Aqcoe6G099200, Aqcoe5G062000,
Aqcoe6G001700, Aqcoe4G311800, Aqcoe5G190300, Aqcoe3G007500, Aqcoe7G365700, Aqcoe1G020800, Aqcoe3G311400, Aqcoe7G137000, Aqcoe7G332400, Aqcoe7G191900, Aqcoe4G058700, Aqcoe7G367900, Aqcoe4G023800, Aqcoe5G206700, Aqcoe3G372900, Aqcoe6G031900, Aqcoe4G130800, Aqcoe6G002500, Aqcoe2G282900, Aqcoe5G368600, Aqcoe6G309500, Aqcoe1G076000, Aqcoe1G124700, Aqcoe1G071300, Aqcoe3G091300,
Aqcoe5G208100, Aqcoe5G044000, Aqcoe4G121600, Aqcoe1G131100, Aqcoe4G050000, Aqcoe2G389700, Aqcoe7G196500, Aqcoe5G171100, Aqcoe1G122500, Aqcoe7G011200, Aqcoe6G112200, Aqcoe7G145300, Aqcoe6G084800, Aqcoe7G377900, Aqcoe2G340000, Aqcoe3G136100, Aqcoe5G256700, Aqcoe7G249600, Aqcoe4G133900, Aqcoe2G113300, Aqcoe2G397600, Aqcoe3G226000, Aqcoe1G009600, Aqcoe6G162000, Aqcoe2G025000,
Aqcoe4G013400, Aqcoe5G328700, Aqcoe3G028700, Aqcoe7G210200, Aqcoe6G286800, Aqcoe3G443300, Aqcoe6G109000, Aqcoe1G419700, Aqcoe5G248700, Aqcoe2G276100, Aqcoe7G095500, Aqcoe4G148700, Aqcoe7G317700, Aqcoe2G070400, Aqcoe7G182700, Aqcoe5G343300, Aqcoe3G311300, Aqcoe1G110400, Aqcoe2G391400, Aqcoe7G258500, Aqcoe1G416900, Aqcoe3G304200, Aqcoe4G080200, Aqcoe7G099100, Aqcoe1G162900,
Aqcoe7G028700, Aqcoe5G338700, Aqcoe2G379800, Aqcoe2G317400, Aqcoe2G336500, Aqcoe3G414000, Aqcoe5G041800, Aqcoe6G084600, Aqcoe7G073000, Aqcoe3G050900, Aqcoe1G415600, Aqcoe5G457100, Aqcoe5G213100, Aqcoe5G207300, Aqcoe6G147100, Aqcoe6G004500, Aqcoe1G260400, Aqcoe2G229800, Aqcoe3G261500, Aqcoe5G159100, Aqcoe1G343200, Aqcoe2G369500, Aqcoe3G195200, Aqcoe3G376600, Aqcoe5G341900,
Aqcoe1004s0001, Aqcoe2G405800, Aqcoe2G222300, Aqcoe2G129300, Aqcoe3G032800, Aqcoe3G356100, Aqcoe2G161200, Aqcoe3G196900, Aqcoe6G048900, Aqcoe7G064400, Aqcoe5G389800, Aqcoe1G337200, Aqcoe5G347900, Aqcoe4G046700, Aqcoe3G000100, Aqcoe1G014700, Aqcoe1G500200, Aqcoe2G306200, Aqcoe2G170500, Aqcoe5G414500, Aqcoe7G114300, Aqcoe3G061000, Aqcoe1G367900, Aqcoe1G142700, Aqcoe2G270600,
Aqcoe7G092400, Aqcoe3G316400, Aqcoe6G268700, Aqcoe6G308400, Aqcoe7G327100, Aqcoe2G317900, Aqcoe5G001800, Aqcoe1G429500, Aqcoe7G033000, Aqcoe2G423700, Aqcoe2G272300, Aqcoe3G092600, Aqcoe3G023400, Aqcoe5G253300, Aqcoe1G284400, Aqcoe2G230400, Aqcoe7G249100, Aqcoe5G372200, Aqcoe2G317100, Aqcoe7G435500, Aqcoe7G173500, Aqcoe2G043900, Aqcoe7G002400, Aqcoe1G101600, Aqcoe4G215500,
Aqcoe2G128400, Aqcoe1G225500, Aqcoe2G265600, Aqcoe6G227300, Aqcoe4G047000, Aqcoe2G276700, Aqcoe0018s0011, Aqcoe6G048300, Aqcoe6G208500, Aqcoe7G356300, Aqcoe2G164800, Aqcoe6G164100, Aqcoe7G291000, Aqcoe2G166200, Aqcoe2G405200, Aqcoe3G387100, Aqcoe5G313300, Aqcoe3G285100, Aqcoe7G308100, Aqcoe4G004200, Aqcoe3G356200, Aqcoe4G182700, Aqcoe3G267400, Aqcoe2G434700, Aqcoe3G237300,
Aqcoe5G247800, Aqcoe1G118300, Aqcoe4G166400, Aqcoe4G076700, Aqcoe6G179000, Aqcoe3G420600, Aqcoe6G268200, Aqcoe4G305700, Aqcoe1G341700, Aqcoe3G353200, Aqcoe1G314500, Aqcoe7G421600, Aqcoe7G213000, Aqcoe3G257700, Aqcoe2G304000, Aqcoe7G345100, Aqcoe2G286200, Aqcoe3G265700, Aqcoe5G436400, Aqcoe2G097800, Aqcoe5G381600, Aqcoe7G232400, Aqcoe5G109600, Aqcoe2G017100, Aqcoe6G149200,
Aqcoe2G126400, Aqcoe6G088900, Aqcoe3G302900, Aqcoe2G045500, Aqcoe6G163700, Aqcoe2G345700, Aqcoe7G018400, Aqcoe6G012600, Aqcoe1G372600, Aqcoe5G002700, Aqcoe5G449600, Aqcoe5G027400, Aqcoe7G438800, Aqcoe6G021900, Aqcoe6G215700, Aqcoe5G183000, Aqcoe3G378800, Aqcoe6G197500, Aqcoe7G121500, Aqcoe5G175800, Aqcoe7G350600, Aqcoe2G386200, Aqcoe1G086600, Aqcoe4G175600, Aqcoe5G450800,
Aqcoe6G269700, Aqcoe2G010000, Aqcoe5G413900, Aqcoe1G341000, Aqcoe5G448400, Aqcoe1G163400, Aqcoe7G277400, Aqcoe7G001800, Aqcoe1G326300, Aqcoe1G220600, Aqcoe6G246000, Aqcoe3G259100, Aqcoe1G140500, Aqcoe3G403100, Aqcoe3G061700, Aqcoe7G125500, Aqcoe2G327800, Aqcoe1G011600, Aqcoe6G003600, Aqcoe1G007100, Aqcoe7G034700, Aqcoe7G242500, Aqcoe6G294100, Aqcoe4G044200, Aqcoe5G195000,
Aqcoe7G121300, Aqcoe4G112900, Aqcoe7G364100, Aqcoe4G154700, Aqcoe1G402400, Aqcoe5G237200, Aqcoe5G249900, Aqcoe1G184400, Aqcoe2G016000, Aqcoe1G050900, Aqcoe5G473800, Aqcoe1G126000, Aqcoe1G134400, Aqcoe2G140100, Aqcoe1G308600, Aqcoe5G259100, Aqcoe6G106400, Aqcoe5G026100, Aqcoe4G166300, Aqcoe5G224700, Aqcoe5G305200, Aqcoe6G298500, Aqcoe1G373400, Aqcoe4G304500, Aqcoe7G324700,
Aqcoe3G340800, Aqcoe6G035200, Aqcoe7G111700, Aqcoe1G159100, Aqcoe7G193800, Aqcoe7G155300, Aqcoe5G406000, Aqcoe2G162100, Aqcoe6G011700, Aqcoe5G349200, Aqcoe1G395000, Aqcoe3G440300, Aqcoe1G022700, Aqcoe6G149800, Aqcoe5G203400, Aqcoe5G472200, Aqcoe5G473100, Aqcoe2G106800, Aqcoe1G083200, Aqcoe1G161200, Aqcoe1G411300, Aqcoe6G041400, Aqcoe5G468000, Aqcoe7G110200, Aqcoe1G199700,
Aqcoe4G171500, Aqcoe5G380600, Aqcoe3G253700, Aqcoe2G320800, Aqcoe1G271900, Aqcoe5G342400, Aqcoe5G221400, Aqcoe1G082800, Aqcoe4G245500, Aqcoe7G212800, Aqcoe3G408700, Aqcoe1G147200, Aqcoe1G465100, Aqcoe4G304400, Aqcoe3G367200, Aqcoe3G044500, Aqcoe3G415600, Aqcoe5G254400, Aqcoe6G019100, Aqcoe1G274400, Aqcoe1G099000, Aqcoe1G258500, Aqcoe7G204300, Aqcoe3G164900, Aqcoe3G316500,
Aqcoe2G166000, Aqcoe5G155300, Aqcoe1G379800, Aqcoe5G361500, Aqcoe2G044300, Aqcoe2G391700, Aqcoe5G377900, Aqcoe6G156100, Aqcoe6G321600, Aqcoe1G415200, Aqcoe4G265100, Aqcoe7G176600, Aqcoe3G344300, Aqcoe7G398300, Aqcoe3G007300, Aqcoe3G275000, Aqcoe1G303200, Aqcoe3G262100, Aqcoe2G271800, Aqcoe7G425700, Aqcoe6G184600, Aqcoe5G141200, Aqcoe6G148500, Aqcoe7G006800, Aqcoe4G049600,
Aqcoe3G192600, Aqcoe5G382000, Aqcoe5G426800, Aqcoe7G316100, Aqcoe6G308500, Aqcoe3G181600, Aqcoe3G137700, Aqcoe3G192700, Aqcoe1G445200, Aqcoe4G131400, Aqcoe5G333400, Aqcoe2G149900, Aqcoe3G259300, Aqcoe0131s0003, Aqcoe5G098200, Aqcoe4G309500, Aqcoe5G419700, Aqcoe4G159100, Aqcoe2G350600, Aqcoe1G072400, Aqcoe7G026000, Aqcoe7G067000, Aqcoe7G047100, Aqcoe4G174000, Aqcoe5G218900,
Aqcoe2G001100, Aqcoe1G016500, Aqcoe5G111900, Aqcoe5G249800, Aqcoe2G419200, Aqcoe5G116600, Aqcoe3G443800, Aqcoe7G063800, Aqcoe3G304600, Aqcoe4G257600, Aqcoe1G388000, Aqcoe3G254500, Aqcoe7G021000, Aqcoe2G436600, Aqcoe5G056300, Aqcoe7G382000, Aqcoe2G154700, Aqcoe7G111200, Aqcoe3G289200, Aqcoe5G398400, Aqcoe4G035600, Aqcoe1G224300, Aqcoe7G375300, Aqcoe7G004700, Aqcoe0017s0013,
Aqcoe5G127600, Aqcoe1G369900, Aqcoe6G298700, Aqcoe4G107100, Aqcoe3G037400, Aqcoe4G197300, Aqcoe1G111100, Aqcoe4G137000, Aqcoe3G135100, Aqcoe3G334200, Aqcoe7G316800, Aqcoe1G074700, Aqcoe0895s0002, Aqcoe7G441400, Aqcoe3G256400, Aqcoe1G437700, Aqcoe5G257900, Aqcoe4G002700, Aqcoe2G036300, Aqcoe5G277400, Aqcoe2G148800, Aqcoe1G491100, Aqcoe7G079900, Aqcoe5G054900, Aqcoe1G483600,
Aqcoe1G299800, Aqcoe5G223100, Aqcoe5G315600, Aqcoe2G028700, Aqcoe6G109600, Aqcoe1G112200, Aqcoe3G346100, Aqcoe2G361400, Aqcoe7G210600, Aqcoe4G228600, Aqcoe3G188600, Aqcoe2G235000, Aqcoe7G321000, Aqcoe7G236500, Aqcoe1G266900, Aqcoe7G302600, Aqcoe1G485600, Aqcoe1G033600, Aqcoe3G014700, Aqcoe2G080500, Aqcoe7G416800, Aqcoe2G265900, Aqcoe2G331400, Aqcoe1G349600, Aqcoe7G246600,
Aqcoe5G407100, Aqcoe2G436200, Aqcoe7G298400, Aqcoe1G360900, Aqcoe2G438800, Aqcoe1G346900, Aqcoe1G344800, Aqcoe7G355300, Aqcoe3G139700, Aqcoe5G015900, Aqcoe2G425200, Aqcoe6G063300, Aqcoe1G234300, Aqcoe2G227800, Aqcoe7G084100, Aqcoe2G374200, Aqcoe4G253100, Aqcoe7G345300, Aqcoe7G161100, Aqcoe5G302900, Aqcoe3G255800, Aqcoe1G332800, Aqcoe6G172500, Aqcoe7G140100, Aqcoe7G408600
